# Protein modification > phosphorylation > AGC protein kinase superfamily

Organism: Prasinoderma coloniale
Source: MapMan bin assignment (PLAZA 5.0)

Protein modification > phosphorylation > AGC protein kinase superfamily > protein kinase (AGC-VI/PKA) (1):
PRCOL_00006653

Protein modification > phosphorylation > AGC protein kinase superfamily > protein kinase (AGC-VII/NDR) (1):
PRCOL_00000984

Identifier: 18.4.6
Parent bin: Protein modification > phosphorylation
Child terms with annotated genes: Protein modification > phosphorylation > AGC protein kinase superfamily > protein kinase (AGC-VI/PKA) (1); Protein modification > phosphorylation > AGC protein kinase superfamily > protein kinase (AGC-VII/NDR) (1)
